Pathway: Glycosaminoglycan biosynthesis - heparan sulfate / heparin - Sceloporus undulatus (fence lizard)
KEGG pathway sund00534
Organism: Sceloporus undulatus (fence lizard) (Eukaryotes > Animals > Reptiles > Squamata)
The steps and any description are KEGG's general ones. This genome's genes are matched to them by orthology.
Class: Metabolism > Glycan biosynthesis and metabolism

[Glycosaminoglycan biosynthesis, linkage tetrasaccharide (module M00057, complete in this genome)]
(1) [Protein]-L-serine => (Xyl)1 (Ser)1. UDP-D-xylose + [Protein]-L-serine <=> UDP + G00154 (R05925, EC 2.4.2.26). Catalysed by protein xylosyltransferase: XYLT1 (121914173), XYLT2 (121923181).
(2) (Xyl)1 (Ser)1 => (Gal)1 (Xyl)1 (Ser)1. UDP-D-galactose + G00154 <=> UDP + G00155 (R05926, EC 2.4.1.133). Catalysed by xylosylprotein 4-beta-galactosyltransferase: B4GALT7 (121923695).
(3) (Gal)1 (Xyl)1 (Ser)1 => (Gal)2 (Xyl)1 (Ser)1. UDP-D-galactose + G00155 <=> UDP + G00156 (R05927, EC 2.4.1.134). Catalysed by galactosylxylosylprotein 3-beta-galactosyltransferase: B3GALT6 (121937204).
(4) (Gal)2 (Xyl)1 (Ser)1 => (Gal)2 (GlcA)1 (Xyl)1 (Ser)1. UDP-D-glucuronate + G00156 <=> UDP + G00157 (R05928, EC 2.4.1.135). Catalysed by galactosylgalactosylxylosylprotein 3-beta-glucuronosyltransferase 3: B3GAT3 (121915744).

[Glycosaminoglycan biosynthesis, heparan sulfate backbone (module M00059, complete in this genome)]
(1) (Gal)2 (GlcA)1 (Xyl)1 (Ser)1 => (Gal)2 (GlcA)1 (GlcNAc)1 (Xyl)1 (Ser)1. UDP-N-acetyl-D-glucosamine + G00157 <=> UDP + G00162 (R05930, EC 2.4.1.223). Catalysed by alpha-1,4-N-acetylglucosaminyltransferase EXTL2: 121929446; alpha-1,4-N-acetylglucosaminyltransferase EXTL3: EXTL3 (121920560).
(2) (Gal)2 (GlcA)1 (GlcNAc)1 (Xyl)1 (Ser)1 => (Gal)2 (GlcA)2 (GlcNAc)1 (Xyl)1 (Ser)1. UDP-D-glucuronate + G00162 <=> UDP + G00163 (R05935, EC 2.4.1.225). Catalysed by glucuronyl/N-acetylglucosaminyl transferase EXT1: EXTL1 (121915625), EXT1 (121928875); glucuronyl/N-acetylglucosaminyl transferase EXT2: EXT2 (121933481).
(3) (Gal)2 (GlcA)2 (GlcNAc)1 (Xyl)1 (Ser)1 => (Gal)2 (GlcA)2 (GlcNAc)2 (Xyl)1 (Ser)1. UDP-N-acetyl-D-glucosamine + G00163 <=> UDP + G00164 (R05936, EC 2.4.1.224). Catalysed by alpha-1,4-N-acetylglucosaminyltransferase EXTL3: EXTL3.

[Further reactions]
G00164 + UDP-D-glucuronate <=> G00165 + UDP (R10138, EC 2.4.1.225). Catalysed by glucuronyl/N-acetylglucosaminyl transferase EXT1: EXTL1, EXT1; glucuronyl/N-acetylglucosaminyl transferase EXT2: EXT2.
G00165 + UDP-N-acetyl-D-glucosamine <=> G13062 + UDP (R10139, EC 2.4.1.224). Catalysed by glucuronyl/N-acetylglucosaminyl transferase EXT1: EXTL1, EXT1; glucuronyl/N-acetylglucosaminyl transferase EXT2: EXT2.

[Other genes on the map]
HS3ST1 (121931355): heparan sulfate glucosamine 3-O-sulfotransferase 1 [K01024; EC 2.8.2.23]
GLCE (121933228): heparosan-N-sulfate-glucuronate 5-epimerase [K01793; EC 5.1.3.17]
HS2ST1 (121928118): heparan sulfate 2-O-sulfotransferase HS2ST1 [K02513; EC 2.8.2.-]
HS6ST1 (121926959): heparan sulfate 6-O-sulfotransferase HS6ST1 [K02514; EC 2.8.2.-]
NDST1 (121922116): heparan sulfate N-deacetylase/N-sulfotransferase NDST1 [K02576; EC 3.5.1.-, 2.8.2.8]
NDST2 (121926603): heparan sulfate N-deacetylase/N-sulfotransferase NDST2 [K02577; EC 3.5.1.-, 2.8.2.8]
121931930: heparan sulfate N-deacetylase/N-sulfotransferase NDST3 [K02578; EC 3.5.1.-, 2.8.2.8]
NDST4 (121932070): heparan sulfate N-deacetylase/N-sulfotransferase NDST4 [K02579; EC 3.5.1.-, 2.8.2.8]
121914653: [heparan sulfate]-glucosamine 3-sulfotransferase 2 [K07808; EC 2.8.2.29]
HS6ST2 (121937046): heparan sulfate 6-O-sulfotransferase HS6ST2 [K08102; EC 2.8.2.-]
HS6ST3 (121926795): heparan sulfate 6-O-sulfotransferase HS6ST3 [K08103; EC 2.8.2.-]
HS3ST5 (121919867): [heparan sulfate]-glucosamine 3-sulfotransferase 5 [K08104; EC 2.8.2.23]

[Modules complete in this genome]
Glycosaminoglycan biosynthesis, linkage tetrasaccharide (M00057)
Glycosaminoglycan biosynthesis, heparan sulfate backbone (M00059)
